EMBL GEMs Lactobacillus mixtipabuli IWT30: Alternate Carbon Metabolism
Organism: Lactobacillus mixtipabuli IWT30
75 reactions and 55 genes.
The model file names no subsystems; reactions are grouped by the subsystem or pathway that their identifiers have in BiGG, VMH, KEGG or MetaCyc, so a group may be only a fragment of its pathway.

1. 5-dehydro-D-gluconate reductase, EC 1.1.1.69
   5-Dehydro-D-gluconate + H+ + NADPH ⇌ D-Gluconate + NADP+  (cytosol)
   Genes: WP_089109839.1

2. Gluconokinase, EC 2.7.1.12
   ATP + D-Gluconate → 6-Phospho-D-gluconate + ADP + H+  (cytosol)
   Genes: WP_089108979.1

3. Arabinose-5-phosphate isomerase, EC 5.3.1.13
   D-Ribulose 5-phosphate ⇌ D-Arabinose 5-phosphate  (cytosol)

4. Arbutin 6-phosphate glucohydrolase, EC 3.2.1.86
   Arbutin 6-phosphate + H2O → D-Glucose 6-phosphate + Hydroquinone  (cytosol)
   Genes: WP_089108874.1

5. Fructoselysine phosphate deglycase
   Fructoselysine Phosphate + H2O ⇌ D-Glucose 6-phosphate + L-Lysine  (cytosol)
   Genes: WP_089108755.1

6. Phosphoglucomutase, EC 5.4.2.5
   D-Glucose 1-phosphate ⇌ D-Glucose 6-phosphate  (cytosol)
   Genes: WP_089109540.1 or WP_089109638.1

7. Alpha,alpha-trehalose-phosphate synthase (UDP-forming), EC 2.4.1.15
   D-Glucose 6-phosphate + UDPglucose → H+ + Alpha,alpha'-Trehalose 6-phosphate + UDP  (cytosol)

8. Trehalose-6-phosphate hydrolase, EC 3.2.1.93
   H2O + Alpha,alpha'-Trehalose 6-phosphate → D-Glucose 6-phosphate + D-Glucose  (cytosol)
   Genes: WP_089108480.1

9. Xylose isomerase, EC 5.3.1.5
   D-Glucose ⇌ D-Fructose  (cytosol)
   Genes: WP_089108879.1

10. Hexokinase (D-fructose:ATP), EC 2.7.1.4
   ATP + D-Fructose → ADP + D-Fructose 6-phosphate + H+  (cytosol)
   Genes: WP_089108271.1

11. D-fructose 6-phosphate phosphatase
   D-Fructose 6-phosphate + H2O → D-Fructose + Phosphate  (cytosol)
   Genes: WP_089108707.1

12. N-acetylmuramate 6-phosphate hydrolase, EC 4.2.1.126
   N-acetylmuramate 6-phosphate + H2O → N-Acetyl-D-glucosamine 6-phosphate + D-Lactate  (cytosol)
   Genes: WP_089109178.1

13. N-acetylglucosamine-6-phosphate deacetylase, EC 3.5.1.25
   N-Acetyl-D-glucosamine 6-phosphate + H2O → Acetate + D-Glucosamine 6-phosphate  (cytosol)
   Genes: WP_089109648.1

14. Glucosamine-6-phosphate deaminase, EC 3.5.99.6
   D-Glucosamine 6-phosphate + H2O → D-Fructose 6-phosphate + Ammonium  (cytosol)
   Genes: WP_089110039.1

15. N-acetylmannosamine 6-phosphate epimerase, EC 5.1.3.9
   N-Acetyl-D-mannosamine 6-phosphate ⇌ N-Acetyl-D-glucosamine 6-phosphate  (cytosol)

16. Adenosine hydrolase, EC 3.2.2.8
   Adenosine + H2O → Adenine + D-Ribose  (cytosol)
   Genes: WP_089108027.1

17. Ribokinase, EC 2.7.1.15
   ATP + D-Ribose → ADP + H+ + Alpha-D-Ribose 5-phosphate  (cytosol)
   Genes: WP_089109702.1

18. Phosphopentomutase, EC 5.4.2, 5.4.2.2, 5.4.2.7
   Alpha-D-Ribose 1-phosphate ⇌ Alpha-D-Ribose 5-phosphate  (cytosol)
   Genes: WP_089107926.1

19. Ribose 5-phosphate phosphatase
   H2O + Alpha-D-Ribose 5-phosphate → Phosphate + D-Ribose  (cytosol)
   Genes: WP_089108707.1

20. Allantoate amidohydrolase, EC 3.5.3.9
   Allantoate + 2 H+ + 2 H2O → CO2 + 2 Ammonium + (-)-Ureidoglycolate  (cytosol)
   Genes: WP_089109345.1

21. N-acetyl-D-mannosamine kinase, EC 2.7.1.60
   N-Acetyl-D-mannosamine + ATP → N-Acetyl-D-mannosamine 6-phosphate + ADP + H+  (cytosol)
   Genes: WP_089109656.1

22. L-fucose isomerase, EC 5.3.1.3
   D Arabinose ⇌ D-Ribulose  (cytosol)
   Genes: WP_089109981.1

23. L-arabinose isomerase, EC 5.3.1.4
   L-Arabinose ⇌ L-Ribulose  (cytosol)
   Genes: WP_089108862.1

24. L-ribulokinase (L-ribulose), EC 2.7.1.16
   ATP + L-Ribulose → ADP + H+ + L-Ribulose 5-phosphate  (cytosol)
   Genes: WP_089108431.1 or WP_089108864.1

25. L-ribulose-phosphate 4-epimerase, EC 5.1.3.4
   L-Ribulose 5-phosphate ⇌ D-Xylulose 5-phosphate  (cytosol)
   Genes: WP_089108321.1

26. Arginine deiminase, EC 3.5.3.6
   L-Arginine + H2O → L-Citrulline + Ammonium  (cytosol)
   Genes: WP_089109181.1

27. 6-phospho-beta-glucosidase
   H2O + 6pgg c → D-Glucose 6-phosphate + D-Glucose  (cytosol)
   Genes: WP_089108874.1

28. Cytidine hydrolase, EC 3.2.2.8
   Cytidine + H2O → Cytosine + D-Ribose  (cytosol)
   Genes: WP_089108027.1 or WP_089108283.1 or WP_089108705.1

29. Deoxyribokinase, EC 2.7.1.15
   ATP + Deoxyribose → 2-Deoxy-D-ribose 5-phosphate + ADP + H+  (cytosol)
   Genes: WP_089109702.1

30. Deoxyribose-phosphate aldolase, EC 4.1.2.4
   2-Deoxy-D-ribose 5-phosphate → Acetaldehyde + Glyceraldehyde 3-phosphate  (cytosol)
   Genes: WP_089107927.1

31. Phosphopentomutase 2 (deoxyribose), EC 5.4.2.7
   2-Deoxy-D-ribose 1-phosphate ⇌ 2-Deoxy-D-ribose 5-phosphate  (cytosol)
   Genes: WP_089107926.1

32. Fructoselysine Kinase
   ATP + Fructoselysine → ADP + Fructoselysine Phosphate + H+  (cytosol)
   Genes: WP_089108756.1

33. A-galactosidase (melibiose), EC 3.2.1.22
   H2O + Melibiose → D-Galactose + D-Glucose  (cytosol)
   Genes: WP_089107933.1

34. Galactokinase, EC 2.7.1.6
   ATP + D-Galactose ⇌ ADP + Alpha-D-Galactose 1-phosphate + H+  (cytosol)
   Genes: WP_089108751.1

35. UDPglucose--hexose-1-phosphate uridylyltransferase, EC 2.7.7.12
   Alpha-D-Galactose 1-phosphate + UDPglucose ⇌ D-Glucose 1-phosphate + UDPgalactose  (cytosol)

36. UDPglucose 4-epimerase, EC 5.1.3.2
   UDPglucose ⇌ UDPgalactose  (cytosol)
   Genes: WP_089108750.1

37. Glucuronate isomerase (D-glucuronate), EC 5.3.1.12
   D-Glucuronate ⇌ D-Fructuronate  (cytosol)
   Genes: WP_089110027.1

38. Mannonate oxidoreductase, EC 1.1.1.57
   D-Mannonate + NAD+ ⇌ D-Fructuronate + H+ + NADH  (cytosol)
   Genes: WP_089110041.1

39. Glucuronate isomerase (D-galacturonate), EC 5.3.1.12
   D-Galacturonate ⇌ D-Tagaturonate  (cytosol)
   Genes: WP_089110027.1

40. 3-hydroxyadipyl-CoA dehydrogenase (NAD+), EC 1.1.1.35
   (3S)-3-Hydroxyadipyl-CoA + NAD+ ⇌ H+ + NADH + 3-Oxoadipyl-CoA  (cytosol)

41. Hydroxypyruvate reductase (NADH), EC 1.1.1.81
   H+ + Hydroxypyruvate + NADH → (R)-Glycerate + NAD+  (cytosol)
   Genes: WP_089108077.1

42. B-galactosidase, EC 3.2.1.23
   H2O + Lactose → D-Galactose + D-Glucose  (cytosol)
   Genes: WP_089107942.1

43. Lactaldehyde dehydrogenase, EC 1.2.1.22
   H2O + L-Lactaldehyde + NAD+ → 2 H+ + L-Lactate + NADH  (cytosol)
   Genes: WP_089109136.1

44. 2-methylcitrate dehydratase, EC 4.2.1.79
   2-Methylcitrate → Cis-2-Methylaconitate + H2O  (cytosol)

45. 2-methylisocitrate dehydratase, EC 4.2.1.99
   Cis-2-Methylaconitate + H2O ⇌ Methylisocitrate  (cytosol)
   Genes: WP_089107952.1

46. Methylisocitrate lyase, EC 4.1.3.30
   Methylisocitrate ⇌ Pyruvate + Succinate  (cytosol)
   Genes: WP_089108325.1

47. Maltodextrin glucosidase (maltoheptaose), EC 3.2.1.20
   H2O + Maltoheptaose → D-Glucose + Maltohexaose  (cytosol)
   Genes: WP_089108480.1

48. Maltodextrin glucosidase (maltohexaose), EC 3.2.1.20
   H2O + Maltohexaose → D-Glucose + Maltopentaose  (cytosol)
   Genes: WP_089108480.1

49. Maltodextrin glucosidase (maltopentaose), EC 3.2.1.74
   H2O + Maltopentaose → D-Glucose + Maltotetraose  (cytosol)
   Genes: WP_089108480.1

50. Maltodextrin glucosidase (maltotetraose)
   H2O + Maltotetraose → D-Glucose + Maltotriose  (cytosol)
   Genes: WP_089108480.1

51. Maltodextrin glucosidase (maltotriose), EC 3.2.1.20
   H2O + Maltotriose → D-Glucose + Maltose  (cytosol)
   Genes: WP_089108480.1

52. Methylmalonyl-CoA mutase, EC 5.4.99.2
   Succinyl-CoA → (R)-Methylmalonyl-CoA  (cytosol)
   Genes: WP_089108710.1

53. Methylmalonyl-CoA epimerase, EC 5.1.99.1
   (R)-Methylmalonyl-CoA ⇌ (S)-Methylmalonyl-CoA  (cytosol)

54. D-mannonate hydrolyase, EC 4.2.1.8
   D-Mannonate → 2-Dehydro-3-deoxy-D-gluconate + H2O  (cytosol)
   Genes: WP_089110028.1

55. 2-dehydro-3-deoxygluconokinase, EC 2.7.1.45
   2-Dehydro-3-deoxy-D-gluconate + ATP → 2-Dehydro-3-deoxy-D-gluconate 6-phosphate + ADP + H+  (cytosol)
   Genes: WP_089110029.1

56. 2-oxopent-4-enoate hydratase, EC 4.2.1.80
   H2O + 2-Oxopent-4-enoate → 4-Hydroxy-2-oxopentanoate  (cytosol)
   Genes: WP_089108606.1

57. Phosphoglycolate phosphatase, EC 3.1.3.18
   2-Phosphoglycolate + H2O → Glycolate + Phosphate  (cytosol)
   Genes: WP_089108293.1 or WP_089109638.1

58. Glycolate oxidase
   Glycolate + Ubiquinone-8 → Glyoxylate + Ubiquinol-8  (cytosol)
   Genes: WP_089107958.1

59. Glycolate oxidase
   Glycolate + Menaquinone 8 → Glyoxylate + Menaquinol 8  (cytosol)
   Genes: WP_089107958.1

60. Glycolate oxidase
   2-Demethylmenaquinone 8 + Glycolate → 2-Demethylmenaquinol 8 + Glyoxylate  (cytosol)
   Genes: WP_089107958.1

61. Phosphomannomutase, EC 5.4.2.8
   D-Mannose 1-phosphate ⇌ D-Mannose 6-phosphate  (cytosol)
   Genes: WP_089108752.1

62. Mannose 6-phosphate phosphatase
   H2O + D-Mannose 6-phosphate → D-Mannose + Phosphate  (cytosol)
   Genes: WP_089108707.1

63. Sucrose hydrolyzing enzyme, EC 3.2.1.48
   H2O + Sucrose → D-Fructose + D-Glucose  (cytosol)
   Genes: WP_089108480.1

64. Uridine hydrolase, EC 3.2.2.3
   H2O + Uridine → D-Ribose + Uracil  (cytosol)
   Genes: WP_089108027.1 or WP_089108283.1 or WP_089108705.1

65. Xylose isomerase, EC 5.3.1.5
   D-Xylose ⇌ D-Xylulose  (cytosol)
   Genes: WP_089108879.1

66. Xylulokinase, EC 2.7.1.17
   ATP + D-Xylulose → ADP + H+ + D-Xylulose 5-phosphate  (cytosol)
   Genes: WP_089108878.1

67. L-xylulokinase, EC 2.7.1.53
   ATP + L-Xylulose → ADP + H+ + L-Xylulose 5-phosphate  (cytosol)
   Genes: WP_089108323.1

68. L-xylulose 5-phosphate 3-epimerase, EC 5.1.3.22
   L-Xylulose 5-phosphate → L-Ribulose 5-phosphate  (cytosol)
   Genes: WP_089108322.1

69. Acetate-CoA ligase (ADP-forming), EC 6.2.1.13
   ATP + CoA + Propionate (n-C3:0) → ADP + Phosphate + Propanoyl-CoA  (cytosol)

70. Phosphate acetyltransferase, EC 2.3.1.8
   Phosphate + Propanoyl-CoA → CoA + Propanoyl phosphate  (cytosol)
   Genes: WP_089109550.1

71. Propionate kinase, EC 2.7.2.15
   ADP + Propanoyl phosphate ⇌ ATP + Propionate (n-C3:0)  (cytosol)
   Genes: WP_089108823.1 or WP_089108920.1

72. Glycerol-3-phosphate dehydrogenase (NADP), EC 1.1.1.94
   Glycerol 3-phosphate + NADP+ ⇌ Dihydroxyacetone phosphate + H+ + NADPH  (cytosol)
   Genes: WP_089109573.1

73. Glycerol-3-phosphatase, EC 3.1.3.21
   Glycerol 3-phosphate + H2O → Glycerol + Phosphate  (cytosol)
   Genes: WP_089108707.1

74. Glycerol dehydrogenase, EC 1.1.1.6
   Glycerol + NAD+ → Dihydroxyacetone + H+ + NADH  (cytosol)
   Genes: WP_089109004.1

75. Glycerol kinase, EC 2.7.1.30
   ATP + Glycerol → ADP + Glycerol 3-phosphate + H+  (cytosol)
   Genes: WP_089108092.1 or WP_089109463.1

Genes: WP_089109839.1, WP_089108874.1, WP_089109178.1, WP_089108027.1, WP_089109648.1, WP_089109345.1, WP_089109656.1, WP_089109981.1, WP_089108862.1, WP_089109181.1, WP_089108283.1, WP_089108705.1, WP_089110029.1, WP_089109702.1, WP_089107927.1, WP_089108707.1, WP_089108755.1, WP_089108756.1, WP_089109573.1, WP_089110039.1, WP_089108751.1, WP_089107933.1, WP_089109004.1, WP_089107958.1, WP_089108092.1, WP_089109463.1, WP_089108979.1, WP_089110027.1, WP_089108271.1, WP_089108077.1, WP_089107942.1, WP_089109136.1, WP_089110041.1, WP_089108325.1, WP_089107952.1, WP_089108480.1, WP_089108710.1, WP_089110028.1, WP_089108606.1, WP_089108293.1, WP_089109638.1, WP_089109540.1, WP_089108752.1, WP_089108823.1, WP_089108920.1, WP_089107926.1, WP_089109550.1, WP_089108431.1, WP_089108864.1, WP_089108321.1, WP_089108750.1, WP_089108322.1, WP_089108879.1, WP_089108878.1, WP_089108323.1